# Cyanoamino acid metabolism - Flavobacterium columnare
KEGG pathway fco00460
Organism: Flavobacterium columnare (Prokaryotes > Bacteria > Bacteroidota > Flavobacterium)
The steps and any description are KEGG's general ones. This genome's genes are matched to them by orthology.
Class: Metabolism > Metabolism of other amino acids

## Reactions
L-Asparagine => L-Aspartate. L-Asparagine + H2O <=> L-Aspartate + Ammonia (R00485, EC 3.5.1.1). Catalysed by L-asparaginase: FCOL_05250, FCOL_13525.
3-Cyano-L-alanine => gamma-Glutamyl-beta-cyanoalanine. 3-Cyano-L-alanine + L-Glutamate <=> gamma-Glutamyl-beta-cyanoalanine + H2O (R03970, EC 2.3.2.2). Catalysed by gamma-glutamyltranspeptidase / glutathione hydrolase: FCOL_06350.
3-Aminopropiononitrile => gamma-Glutamyl-beta-aminopropiononitrile. 3-Aminopropiononitrile + L-Glutamate <=> gamma-Glutamyl-beta-aminopropiononitrile + H2O (R03971, EC 2.3.2.2). Catalysed by gamma-glutamyltranspeptidase / glutathione hydrolase: FCOL_06350.
Glycine <=> L-Serine. 5,10-Methylenetetrahydrofolate + Glycine + H2O <=> Tetrahydrofolate + L-Serine (R00945, EC 2.1.2.1). Catalysed by glycine hydroxymethyltransferase: glyA (FCOL_05710).
